Pathway: Nucleotide excision repair - Pyrodictium delaneyi
KEGG pathway pdl03420
Organism: Pyrodictium delaneyi (Prokaryotes > Archaea > Thermoproteota > Pyrodictium)
Genes are placed on KEGG's reference pathway by orthology. The organism may not use every step.
Class: Genetic Information Processing > Replication and repair

Nucleotide excision repair (NER) is a mechanism to recognize and repair bulky DNA damage caused by compounds, environmental carcinogens, and exposure to UV-light. In humans hereditary defects in the NER pathway are linked to at least three diseases: xeroderma pigmentosum (XP), Cockayne syndrome (CS), and trichothiodystrophy (TTD). The repair of damaged DNA involves at least 30 polypeptides within two different sub-pathways of NER known as transcription-coupled repair (TCR-NER) and global genome repair (GGR-NER). TCR refers to the expedited repair of lesions located in the actively transcribed strand of genes by RNA polymerase II (RNAP II). In GGR-NER the first step of damage recognition involves XPC-hHR23B complex together with XPE complex (in prokaryotes, uvrAB complex). The following steps of GGR-NER and TCR-NER are similar.

Genes
* Pyrde_0605: Rad3-related DNA helicase [K10844; EC 5.6.2.3]
* Pyrde_0109: ERCC4 domain containing protein [K10848; EC 3.1.-.-]
* Pyrde_1573: ERCC4-type nuclease [K10848; EC 3.1.-.-]
* Pyrde_0515: DNA polymerase sliding clamp B2 [K04802]
* Pyrde_0558: DNA polymerase sliding clamp subunit [K04802]
* Pyrde_1039: DNA polymerase sliding clamp subunit [K04802]
* Pyrde_0136: ATP-dependent DNA ligase [K10747; EC 6.5.1.1, 6.5.1.6, 6.5.1.7]

Related pathways
* RNA polymerase
